A KEGG organism pathway
Organism: Mycobacterium tuberculosis H37Rv (Prokaryotes > Bacteria > Actinomycetota > Mycobacterium)
Derived from the reference map by orthology, which does not show that the pathway is active here.

Interactions and regulation (reference wiring, genes placed by orthology)
- sapM inhibits 1-Phosphatidyl-1D-myo-inositol 3-phosphate by dephosphorylation.

Genes
- Rv3818: hypothetical protein [K14952]
- lpqH (Rv3763): lipoprotein LpqH [K14953]
- lprG (Rv1411c): lipoprotein LprG [K14954]
- lprA (Rv1270c): lipoprotein LprA [K14955]
- pstS3 (Rv0928): phosphate ABC transporter substrate-binding lipoprotein PstS [K02040]
- pstS2 (Rv0932c): phosphate ABC transporter substrate-binding lipoprotein PstS [K02040]
- pstS1 (Rv0934): phosphate ABC transporter substrate-binding lipoprotein PstS [K02040]
- dnaK (Rv0350): chaperone protein DnaK [K04043]
- groEL2 (Rv0440): molecular chaperone GroEL [K04077; EC 5.6.1.7]
- groEL1 (Rv3417c): chaperonin GroEL [K04077; EC 5.6.1.7]
- esxA (Rv3875): ESAT-6 protein EsxA [K14956]
- esxH (Rv0288): ESAT-6-like protein EsxH [K14956]
- esxN (Rv1793): ESAT-6 like protein EsxN [K14956]
- esxT (Rv3444c): ESAT-6 like protein EsxT [K14956]
- esxU (Rv3445c): ESAT-6 like protein EsxU [K14956]
- esxW (Rv3620c): ESAT-6 like protein EsxW [K14956]
- esxB (Rv3874): ESAT-6-like protein EsxB [K14956]
- esxC (Rv3890c): ESAT-6 like protein EsxC [K14956]
- esxD (Rv3891c): ESAT-6 like protein EsxD [K14956]
- esxF (Rv3905c): ESAT-6 like protein EsxF [K14956]
- esxO (Rv2346c): ESAT-6 like protein EsxO [K14956]
- esxP (Rv2347c): ESAT-6 like protein EsxP [K14956]
- esxQ (Rv3017c): ESAT-6 like protein EsxQ [K14956]
- esxR (Rv3019c): ESAT-6 like protein EsxR [K14956]
- esxS (Rv3020c): ESAT-6 like protein EsxS [K14956]
- esxV (Rv3619c): ESAT-6 like protein EsxV [K14956]
- esxG (Rv0287): ESAT-6 like protein EsxG [K14956]
- esxI (Rv1037c): ESAT-6 like protein EsxI [K14956]
- esxJ (Rv1038c): ESAT-6 like protein EsxJ [K14956]
- esxK (Rv1197): ESAT-6 like protein EsxK [K14956]
- esxL (Rv1198): ESAT-6 like protein EsxL [K14956]
- esxE (Rv3904c): ESAT-6 like protein EsxE [K14956]
- sapM (Rv3310): acid phosphatase [K21302; EC 3.1.3.64]
- pknG (Rv0410c): serine/threonine-protein kinase PknG [K14949; EC 2.7.11.1]

Compounds on the reference map, across all species
Calcium cation; Lipopolysaccharide; 1-Phosphatidyl-D-myo-inositol; Calcidiol; Calcitriol; 1-Phosphatidyl-1D-myo-inositol 3-phosphate; Sphingosine 1-phosphate; Trehalose-6,6'-dibehenate; Mycobacterial trehalose dimycolate; Lipomannan; Triacylated phosphatidyl-myo-inositol pentamannoside; Triacylated phosphatidyl-myo-inositol hexamannoside; Triacylated phosphatidyl-myo-inositol dimannoside; Tetraacylated phosphatidyl-myo-inositol dimannoside; Tetraacylated phosphatidyl-myo-inositol hexamannoside; Tetraacylated phosphatidyl-myo-inositol pentamannoside; Lipoarabinomannan; Mannose-capped lipoarabinomannan

Name of this pathway: Tuberculosis - Mycobacterium tuberculosis H37Rv
KEGG pathway mtu05152
Class: Human Diseases > Infectious disease: bacterial

Tuberculosis, or TB, is an infectious disease caused by Mycobacterium tuberculosis. One third of the world's population is thought to be infected with TB. About 90% of those infected result in latent infections, and about 10% of latent infections develop active diseases when their immune system is impaired due to the age, other diseases such as AIDS or exposure to immunosuppressive drugs. TB is transmitted through the air and primarily attacks the lungs, then it can spread by the circulatory system to other parts of body. Once TB bacilli have entered the host by the respiratory route and infected macrophages in the lungs, they interfere with phagosomal maturation, antigen presentation, apoptosis and host immune system to establish persistent or latent infection.

Related pathways
- Lipoarabinomannan (LAM) biosynthesis

References
- Saiga H et al. Innate immune effectors in mycobacterial infection. Clin Dev Immunol 2011:347594 (2011) doi:10.1155/2011/347594
- Dheda K et al. The immunology of tuberculosis: from bench to bedside. Respirology 15:433-50 (2010) doi:10.1111/j.1440-1843.2010.01739.x
- van Crevel R et al. Innate immunity to Mycobacterium tuberculosis. Clin Microbiol Rev 15:294-309 (2002) doi:10.1128/CMR.15.2.294-309.2002
- Torrelles JB et al. Role of C-type lectins in mycobacterial infections. Curr Drug Targets 9:102-12 (2008) doi:10.2174/138945008783502467
- Jo EK et al. Intracellular signalling cascades regulating innate immune responses to Mycobacteria: branching out from Toll-like receptors. Cell Microbiol 9:1087-98 (2007) doi:10.1111/j.1462-5822.2007.00914.x
- Marakalala MJ et al. The role of Syk/CARD9-coupled C-type lectin receptors in immunity to Mycobacterium tuberculosis infections. Clin Dev Immunol 2010:567571 (2010) doi:10.1155/2010/567571
- Koul A et al. Interplay between mycobacteria and host signalling pathways. Nat Rev Microbiol 2:189-202 (2004) doi:10.1038/nrmicro840
- Torrelles JB and Schlesinger LS. Diversity in Mycobacterium tuberculosis mannosylated cell wall determinants impacts adaptation to the host. Tuberculosis (Edinb) 90:84-93 (2010) doi:10.1016/j.tube.2010.02.003
- Briken V et al. Mycobacterial lipoarabinomannan and related lipoglycans: from biogenesis to modulation of the immune response. Mol Microbiol 53:391-403 (2004) doi:10.1111/j.1365-2958.2004.04183.x
- Baena A and Porcelli SA. Evasion and subversion of antigen presentation by Mycobacterium tuberculosis. Tissue Antigens 74:189-204 (2009) doi:10.1111/j.1399-0039.2009.01301.x
- Flannagan RS et al. Antimicrobial mechanisms of phagocytes and bacterial evasion strategies. Nat Rev Microbiol 7:355-66 (2009) doi:10.1038/nrmicro2128
- Pieters J. Mycobacterium tuberculosis and the macrophage: maintaining a balance. Cell Host Microbe 3:399-407 (2008) doi:10.1016/j.chom.2008.05.006
- Scherr N et al. Interference of Mycobacterium tuberculosis with macrophage responses. Indian J Exp Biol 47:401-6 (2009)
- Reith W et al. Regulation of MHC class II gene expression by the class II transactivator. Nat Rev Immunol 5:793-806 (2005) doi:10.1038/nri1708
- Rothfuchs AG et al. Dectin-1 interaction with Mycobacterium tuberculosis leads to enhanced IL-12p40 production by splenic dendritic cells. J Immunol 179:3463-71 (2007) doi:10.4049/jimmunol.179.6.3463
- Master SS et al. Mycobacterium tuberculosis prevents inflammasome activation. Cell Host Microbe 3:224-32 (2008) doi:10.1016/j.chom.2008.03.003
- Shtrichman R and Samuel CE. The role of gamma interferon in antimicrobial immunity. Curr Opin Microbiol 4:251-9 (2001) doi:10.1016/S1369-5274(00)00199-5
